EMBL GEMs Streptomyces aidingensis CGMCC 4 5739: Central Metabolism
Organism: Streptomyces aidingensis CGMCC 4 5739
7 reactions and 11 genes.
The model file names no subsystems; reactions are grouped by the subsystem or pathway that their identifiers have in BiGG, VMH, KEGG or MetaCyc, so a group may be only a fragment of its pathway.

- Flavin adenine dinucleotide oxidized + Glycerol 3-phosphate => Dihydroxyacetone phosphate + Flavin adenine dinucleotide reduced in the cytosol. Glycerol-3-phosphate dehydrogenase (FAD) (EC 1.1.99.5), encoded by WP_093840734.1.
- H+ + Nicotinamide adenine dinucleotide phosphate - reduced + Succinic semialdehyde <=> Gamma-hydroxybutyrate + Nicotinamide adenine dinucleotide phosphate in the cytosol. Gamma-hydroxybutyrate dehydrogenase (NADPH) (EC 1.1.1.-, 1.1.1.), encoded by WP_093839402.1.
- Butanoyl-CoA <=> Isobutyryl-CoA in the cytosol. Isobutyryl-CoA mutase (EC 5.4.99.13), encoded by WP_093836700.1 and WP_093836742.1.
- Myo-Inositol + Nicotinamide adenine dinucleotide => H+ + Nicotinamide adenine dinucleotide - reduced + 2-Inosose in the cytosol. Inositol 2-dehydrogenase (EC 1.1.1.18), encoded by WP_093837305.1.
- Acetoacetate + Succinyl-CoA => Acetoacetyl-CoA + Succinate in the cytosol. 3-oxoacid CoA-transferase (Succinyl-CoA: acetoacetate) (EC 2.8.3.5), encoded by WP_093840895.1 and WP_093840896.1.
- Menaquinone 8 [cytosol] + Succinate [cytosol] + 2 H+ [periplasm] => Fumarate [cytosol] + 2 H+ [cytosol] + Menaquinol 8 [cytosol]. Fumarate reductase / succinate dehydrogenase (irreversible) (periplasmic, membrane potential dissipating), encoded by WP_093838867.1 and WP_093838905.1 and WP_093838906.1.
- ATP + Phosphate + Pyruvate => AMP + H+ + Phosphoenolpyruvate + Diphosphate in the cytosol. Pyruvate,phosphate dikinase. (EC 2.7.9.1), encoded by WP_093837345.1.